AGORA2 Eggerthella lenta MR1n12: Wood-Ljungdahl Pathway
Organism: Eggerthella lenta MR1n12
6 reactions.

1. CODH/Acetyl-CoA synthase (Wood-Ljundahl), EC 2.3.1.169
   Carbon dioxide + Coenzyme A + Reduced ferredoxin + Methylcorrinoid iron sulfur protein → Acetyl-CoA + Corrinoid Iron sulfur protein + Oxidized ferredoxin + Water + proton  (cytosol)

2. Methyltetrahydrofolate:corrinoid/iron-sulfur protein methyltransferase (MeTr), EC 2.1.1.258
   5-Methyltetrahydrofolate + Corrinoid Iron sulfur protein ⇌ Methylcorrinoid iron sulfur protein + 5,6,7,8-Tetrahydrofolate  (cytosol)

3. Formate Dehydrogenase(Ferredoxin dependent)
   Carbon dioxide + Reduced ferredoxin ⇌ Oxidized ferredoxin + Formate + proton  (cytosol)

4. Ferredoxin NADPH linked hydrogenase
   Reduced ferredoxin + proton + Nicotinamide adenine dinucleotide phosphate - reduced ⇌ Oxidized ferredoxin + 2 Hydrogen + Nicotinamide adenine dinucleotide phosphate  (cytosol)

5. Ferredoxin NADH linked hydrogenase
   Reduced ferredoxin + proton + Nicotinamide adenine dinucleotide - reduced ⇌ Oxidized ferredoxin + 2 Hydrogen + Nicotinamide adenine dinucleotide  (cytosol)

6. 5,10-methylenetetrahydrofolate reductase (Ferredoxin) Electron bifurcating, EC 1.5.7.1
   Oxidized ferredoxin + 3 proton + 5,10-Methylenetetrahydrofolate + 2 Nicotinamide adenine dinucleotide - reduced ⇌ 5-Methyltetrahydrofolate + Reduced ferredoxin + 2 Nicotinamide adenine dinucleotide  (cytosol)